Beta-alanine betaine biosynthesis

Organism: Glycine max
Source: Plant Reactome R-GMA-1119528; GO: amino-acid betaine biosynthetic process (GO:0006578)

Inferred computationally, by protein orthology, from the curated rice pathway; names of forms and residue numbers follow that pathway's proteins.

Parent pathway: Amino acid biosynthesis

Steps in order:

Reaction 1: Beta-alanine methylation
Reaction: AdoMet + b-Ala -> N-methyl-beta-alanine + AdoHcy
Takes place in: cytosol
Enzyme or catalyst: Homologues of O-methyltransferase, amine N-methyltransferase activity (EC 2.1.1.49)
Where:
  AdoMet = S-adenosyl-L-methionine zwitterion
  b-Ala = beta-alanine zwitterion
  AdoHcy = S-adenosyl-L-homocysteine zwitterion
  Homologues of O-methyltransferase = any of LOC102663764, LOC100784957
Follows, from another pathway: Conversion of 3-aminopropionaldehyde to beta-alanine (in Beta-alanine biosynthesis I)
Followed by: step 2

Reaction 2: N-methyl-beta-alanine methylation
Reaction: N-methyl-beta-alanine + AdoMet -> N,N-dimethyl-beta-alanine + AdoHcy
Takes place in: cytosol
Followed by: step 3

Reaction 3: beta-alanine-betaine biosynthesis
Reaction: N,N-dimethyl-beta-alanine + AdoMet -> beta-alanine betaine + AdoHcy
Takes place in: cytosol

Members (2): LOC100784957, LOC102663764